LPS core biosynthesis in Actinokineospora iranica

Class: Bacterial outer membrane biogenesis. Proteins placed by automatic annotation (unreviewed entries).

Member: D-glycero-beta-D-manno-heptose 1-phosphate adenylyltransferase (EC 2.7.7.70). Genes: SAMN05216174_115100 (A0A1G6WNP8)
  D-glycero-beta-D-manno-heptose 1-phosphate + ATP + H(+) = ADP-D-glycero-beta-D-manno-heptose + diphosphate [RHEA:27465]
Member: D-glycero-beta-D-manno-heptose 1-phosphate adenylyltransferase (EC 2.7.7.70); D-glycero-beta-D-manno-heptose-7-phosphate kinase (EC 2.7.1.167). Genes: hldE (SAMN05216174_11590, A0A1G6WN19)
  D-glycero-beta-D-manno-heptose 1-phosphate + ATP + H(+) = ADP-D-glycero-beta-D-manno-heptose + diphosphate [RHEA:27465]
  D-glycero-beta-D-manno-heptose 7-phosphate + ATP = D-glycero-beta-D-manno-heptose 1,7-bisphosphate + ADP + H(+) [RHEA:27473]
